Protein homeostasis > protein quality control > ER Quality Control (ERQC) machinery > calnexin/calreticulin chaperone system > UDP-glucose glycoprotein glucosyltransferase (UGGT)
Cucumis sativus, MapMan bin assignment (MapMan store resource 536)

Identifier: 19.1.1.1.2
Parent bin: Protein homeostasis > protein quality control > ER Quality Control (ERQC) machinery > calnexin/calreticulin chaperone system

Genes assigned to this bin (1):
- csav3_3g019150
